A KEGG organism pathway
Organism: Nitrospira moscoviensis (Prokaryotes > Bacteria > Nitrospirota > Nitrospira)
Genes are placed on KEGG's reference pathway by orthology. The organism may not use every step.

Reactions:
* (3S)-3-Hydroxyadipyl-CoA => 3-Oxoadipyl-CoA. (3S)-3-Hydroxyadipyl-CoA + NAD+ <=> 3-Oxoadipyl-CoA + NADH + H+ (R06941, EC 1.1.1.157). Catalysed by 3-hydroxybutyryl-CoA dehydrogenase: mmgB (NITMOv2_0056).
* Phenylpyruvate <=> L-Phenylalanine. L-Phenylalanine + 2-Oxoglutarate <=> Phenylpyruvate + L-Glutamate (R00694, EC 2.6.1.1, 2.6.1.9). Catalysed by aspartate aminotransferase: aspC (NITMOv2_2051); histidinol-phosphate aminotransferase: hisC (NITMOv2_0353).
* D-Phenylalanine <=> Phenylpyruvate. D-Phenylalanine + 2-Oxoglutarate <=> Phenylpyruvate + D-Glutamate (R01582, EC 2.6.1.21). Catalysed by D-alanine transaminase: dat (NITMOv2_4486).
* Phenethylamine <=> Phenylacetaldehyde. Phenethylamine + Oxygen + H2O <=> Phenylacetaldehyde + Ammonia + Hydrogen peroxide (R02613, EC 1.4.3.4). Catalysed by monoamine oxidase: NITMOv2_3613.

Name of this pathway: Phenylalanine metabolism - Nitrospira moscoviensis
KEGG pathway nmv00360
Class: Metabolism > Amino acid metabolism
